Organism: Davidia involucrata
Source: MapMan bin assignment (PLAZA 5.0)

Genes assigned to this bin (5):
Dinv44294 Dinv33121 Dinv15188 Dinv15189 Dinv44295

MapMan bin: External stimuli response > symbiont > arbuscule branching > transcription factor (MIG1)
Identifier: 26.10.2.4
Parent bin: External stimuli response > symbiont > arbuscule branching
